One subsystem of Gut microbiome atlas model msp_0980, a genome-scale metabolic model of unclassified Prevotella (metagenomic species pangenome msp_0980): 17 reactions.
The model file names no subsystems; reactions are grouped by the subsystem or pathway that their identifiers have in BiGG, VMH, KEGG or MetaCyc, so a group may be only a fragment of its pathway.

reaction | equation | compartment | EC | gene rule | PMID
beta-D-Glucoside glucohydrolase | H2O + CELB => 2 beta-D-Glucose | cytosol | 3.2.1.21 | - | -
1,4-beta-D-Glucan glucohydrolase | H2O + CELB => 2 D-Glucose | cytosol | 3.2.1.74, 3.2.1.21 | - | -
Amylomaltase (maltotriose) | Maltose + Amylotriose <=> D-Glucose + Maltotetraose | cytosol | 2.4.1.25 | - | -
Amylomaltase (maltotetraose) | Maltose + Maltotetraose <=> D-Glucose + Maltopentaose | cytosol | 2.4.1.25 | - | -
Amylomaltase (maltopentaose) | Maltose + Maltopentaose <=> D-Glucose + Maltohexaose | cytosol | 2.4.1.25 | - | -
beta-D-Glucose 1-phosphate 1,6-phosphomutase | beta-D-Glucose 1-phosphate <=> beta-D-Glucose 6-phosphate | cytosol | 5.4.2.6 | - | -
Protein-N(pai)-phosphohistidine:sugar N(pai)-phosphotransferase | H+ + Sucrose + Protein N-pros-phosphohistidine => 6-Phosphosucrose + Protein histidine | cytosol | 2.7.1.69 | - | -
Sucrose 6-phosphate fructohydrolase | H2O + 6-Phosphosucrose => D-glucose-6-phosphate + D-Fructose | cytosol | 3.2.1.26 | - | -
Dextrin 6-alpha-D-glucanohydrolase | H2O + Starch => D-Glucose + Amylose | cytosol | 3.2.1.33 | - | -
1,4-alpha-D-Glucan:orthophosphate alpha-D-glucosyltransferase | Phosphate + H+ + Starch <=> Glucose-1-phosphate + Amylose | cytosol | 2.4.1.1 | - | -
ATP:alpha-D-glucose-1-phosphate adenyltransferase | ATP + Glucose-1-phosphate <=> PPi + ADPglucose | cytosol | 2.7.7.27 | - | -
Cyclomaltodextrin dextrin-hydrolase (decyclizing) | H2O + Cyclomaltodextrin => Maltodextrin | cytosol | 3.2.1.54 | - | -
D-Glucoside glucohydrolase | H2O + D-Glucoside => D-Glucose + ROH | cytosol | 3.2.1.21 | - | -
rxn11965 | H+ + TRHL + Protein N-pros-phosphohistidine => Trehalose 6-phosphate + Protein histidine | cytosol | 2.7.1.69 | - | -
alpha,alpha-Trehalose-6-phosphate phosphoglucohydrolase | H2O + Trehalose 6-phosphate => D-Glucose + D-glucose-6-phosphate | cytosol | 3.2.1.122, 3.2.1.93 | - | -
1,4-alpha-D-Glucan maltohydrolase | Starch => 4 D-Glucose + Maltose | cytosol | 3.2.1.2 | - | -
alpha-D-Glucoside glucohydrolase | H2O + Maltose => 2 D-Glucose | cytosol | 3.2.1.20 | - | -

Subsystem: Starch and sucrose metabolism